Chorismate biosynthesis in Aspergillus puulaauensis

Class: Metabolic intermediate biosynthesis. Proteins placed by automatic annotation (unreviewed entries).

Sub-pathway: chorismate from D-erythrose 4-phosphate and phosphoenolpyruvate
Step 1 of 7: 3-deoxy-7-phosphoheptulonate synthase (EC 2.5.1.54). Genes: ARO8_1 (APUU_21449S, A0A7R7XGQ4)
  D-erythrose 4-phosphate + phosphoenolpyruvate + H2O = 7-phospho-2-dehydro-3-deoxy-D-arabino-heptonate + phosphate [RHEA:14717]
Step 6 of 7: 3-phosphoshikimate 1-carboxyvinyltransferase (EC 2.5.1.19); 3-dehydroquinate synthase (EC 4.2.3.4); 3-dehydroquinate dehydratase (EC 4.2.1.10); shikimate dehydrogenase (NADP(+)) (EC 1.1.1.25); shikimate kinase (EC 2.7.1.71). Genes: APUU_11303A (A0A7R8AIB1)
  3-phosphoshikimate + phosphoenolpyruvate = 5-O-(1-carboxyvinyl)-3-phosphoshikimate + phosphate [RHEA:21256]
  7-phospho-2-dehydro-3-deoxy-D-arabino-heptonate = 3-dehydroquinate + phosphate [RHEA:21968]
  3-dehydroquinate = 3-dehydroshikimate + H2O [RHEA:21096]
  shikimate + NADP(+) = 3-dehydroshikimate + NADPH + H(+) [RHEA:17737]
  shikimate + ATP = 3-phosphoshikimate + ADP + H(+) [RHEA:13121]
Step 7 of 7: chorismate synthase (EC 4.2.3.5). Genes: ARO2 (APUU_41112A, A0A7R8APC6)
  5-O-(1-carboxyvinyl)-3-phosphoshikimate = chorismate + phosphate [RHEA:21020]

Not placed at a step:
Other members. Genes: APUU_31272A (A0A7R7XKA2)
